# ABC transporters - Erysipelothrix larvae
KEGG pathway erl02010
Organism: Erysipelothrix larvae (Prokaryotes > Bacteria > other Bacillota > Erysipelothrix)
Projected from a reference pathway through KEGG orthologs, so not all of it need apply to this organism.
Class: Environmental Information Processing > Membrane transport

The ATP-binding cassette (ABC) transporters form one of the largest known protein families, and are widespread in bacteria, archaea, and eukaryotes. They couple ATP hydrolysis to active transport of a wide variety of substrates such as ions, sugars, lipids, sterols, peptides, proteins, and drugs. The structure of a prokaryotic ABC transporter usually consists of three components; typically two integral membrane proteins each having six transmembrane segments, two peripheral proteins that bind and hydrolyze ATP, and a periplasmic (or lipoprotein) substrate-binding protein. Many of the genes for the three components form operons as in fact observed in many bacterial and archaeal genomes. On the other hand, in a typical eukaryotic ABC transporter, the membrane spanning protein and the ATP-binding protein are fused, forming a multi-domain protein with the membrane-spanning domain (MSD) and the nucleotide-binding domain (NBD).

## Interactions and regulation (reference wiring, genes placed by orthology)
- Orthophosphate is linked to the complex of pstB + AOC36_05105 [pstA] + AOC36_05110 [pstC] + AOC36_05115 [pstS] (relation type not given).
- L-Glutamine is linked to the complex of AOC36_09785 [glnQ] + AOC36_09790 [glnP] + AOC36_09795 [glnH] (relation type not given).
- Spermidine/Putrescine is linked to the complex of AOC36_09420 [potA] + AOC36_09415 [potB] + AOC36_09410 [potC] + AOC36_09405 [potD] (relation type not given).
- Fe3+ is linked to the complex of AOC36_08840 [afuC] + AOC36_08835 [afuB] + AOC36_08845 [afuA] (relation type not given).
- L-Arginine/L-Lysine/L-Histidine is linked to the complex of AOC36_02600 [artP] + AOC36_02605 [artQ] + AOC36_02610 [artR] (relation type not given).
- Maltose/Maltodextrin is linked to AOC36_00775 [msmX]/AOC36_10855 [msmX] (relation type not given).
- Galactose oligosaccharide/Cyclomaltodextrin/Maltodextrin is linked to the complex of AOC36_00775 [msmX]/AOC36_10855 [msmX] + AOC36_01565 [ganQ] + AOC36_01560 [ganP] + AOC36_01555 [cycB] (relation type not given).
- L-Lysine is linked to the complex of AOC36_05755 [lysY] + AOC36_05760 [lysX1] (relation type not given).
- L-Valine/L-Leucine/L-Isoleucine is linked to the complex of AOC36_05240 [livF] + AOC36_05245 [livG] + AOC36_05250 [livM] + AOC36_05255 [livH] + AOC36_05260 [livK] (relation type not given).
- Melibiose/Raffinose/Isomaltotriose is linked to AOC36_00775 [msmX]/AOC36_10855 [msmX] (relation type not given).
- Mannitol/D-Sorbitol is linked to AOC36_00775 [msmX]/AOC36_10855 [msmX] (relation type not given).
- D-Methionine is linked to the complex of AOC36_06245 [metN] + AOC36_06240 [metI] + AOC36_00675 [metQ]/AOC36_00680 [metQ]/AOC36_00685 [metQ] (relation type not given).
- Sucrose/Maltose/alpha,alpha-Trehalose is linked to AOC36_00775 [msmX]/AOC36_10855 [msmX] (relation type not given).
- Oligopeptide is linked to the complex of AOC36_01015 [oppF] + AOC36_01010 [oppD] + AOC36_01005 [oppC] + AOC36_01000 [oppB] + AOC36_00995 [oppA] (relation type not given).
- Cellobiose is linked to AOC36_00775 [msmX]/AOC36_10855 [msmX] (relation type not given).
- alpha-1,5-L-Arabinobiose/alpha-1,5-L-Arabinotriose/alpha-1,5-L-Arabinotetraose is linked to AOC36_00775 [msmX]/AOC36_10855 [msmX] (relation type not given).
- Chitobiose is linked to AOC36_00775 [msmX]/AOC36_10855 [msmX] (relation type not given).
- Manganese is linked to the complex of AOC36_07270 [mntA] + AOC36_07275 [mntB] + AOC36_07280 [mntC] (relation type not given).
- D-Glucose/D-Mannose is linked to AOC36_00775 [msmX]/AOC36_10855 [msmX] (relation type not given).
- Adenosine/Inosine/Uridine is linked to the complex of AOC36_04595 [bmpA]/AOC36_02685 [bmpA] + AOC36_04610 [nupC]/AOC36_02700 [nupC] + AOC36_04600 [nupA]/AOC36_02690 [nupA] + AOC36_02695 [nupB]/AOC36_04605 [nupB] (relation type not given).
- Zinc cation is linked to the complex of AOC36_04555 [znuC] + AOC36_04560 [znuB] + AOC36_05345 [znuA]/AOC36_02235 [znuA] (relation type not given).
- Methyl beta-D-galactoside is linked to the complex of AOC36_07210 [mglA] + AOC36_07205 [mglC] (relation type not given).
- AI-2/D-Ribose/D-Xylose is linked to the complex of AOC36_08235 [rbsA]/AOC36_11110 [rbsA] + AOC36_11095 [rbsC]/AOC36_11105 [rbsC]/AOC36_08230 [rbsC] + AOC36_08240 [rbsB]/AOC36_11100 [rbsB] (relation type not given).
- Biotin is linked to AOC36_09165 [bioY] (relation type not given).
- Biotin is linked to the complex of AOC36_03500 [ecfT] + cbiO + AOC36_09165 [bioY] + AOC36_03495 [ecfA2] (relation type not given).

## Genes
- AOC36_08845: iron ABC transporter substrate-binding protein [K02012]
- AOC36_08835: iron ABC transporter permease [K02011]
- AOC36_08840: ABC transporter [K02010; EC 7.2.2.7]
- AOC36_09405: ABC transporter substrate-binding protein [K11069]
- AOC36_09410: spermidine/putrescine ABC transporter permease [K11070]
- AOC36_09415: ABC transporter permease [K11071]
- AOC36_09420: spermidine/putrescine ABC transporter ATP-binding protein [K11072; EC 7.6.2.11]
- AOC36_00775: sugar ABC transporter ATP-binding protein [K10112; EC 7.5.2.-]
- AOC36_10855: sugar ABC transporter ATP-binding protein [K10112; EC 7.5.2.-]
- AOC36_01555: hypothetical protein [K15770]
- AOC36_01560: sugar ABC transporter permease [K15771]
- AOC36_01565: sugar ABC transporter permease [K15772]
- AOC36_11190: sugar ABC transporter substrate-binding protein [K10546]
- AOC36_11180: ABC transporter permease [K10547]
- AOC36_11185: ABC transporter ATP-binding protein [K10548; EC 7.5.2.-]
- AOC36_04595: hypothetical protein [K07335]
- AOC36_02685: hypothetical protein [K07335]
- AOC36_02695: ABC transporter permease [K23535]
- AOC36_04605: hypothetical protein [K23535]
- AOC36_04610: ABC transporter permease [K23536]
- AOC36_02700: sugar ABC transporter permease [K23536]
- AOC36_04600: ABC transporter ATP-binding protein [K23537]
- AOC36_02690: heme ABC transporter ATP-binding protein [K23537]
- AOC36_08240: hypothetical protein [K10439]
- AOC36_11100: hypothetical protein [K10439]
- AOC36_11095: hypothetical protein [K10440]
- AOC36_11105: hypothetical protein [K10440]
- AOC36_08230: hypothetical protein [K10440]
- AOC36_08235: ABC transporter [K10441; EC 7.5.2.7]
- AOC36_11110: sugar ABC transporter ATP-binding protein [K10441; EC 7.5.2.7]
- AOC36_07205: hypothetical protein [K10541]
- AOC36_07210: sugar ABC transporter ATP-binding protein [K10542; EC 7.5.2.11]
- AOC36_05115: hypothetical protein [K02040]
- AOC36_05110: phosphate ABC transporter permease [K02037]
- AOC36_05105: phosphate ABC transporter permease [K02038]
- pstB (AOC36_05100): phosphate ABC transporter ATP-binding protein [K02036; EC 7.3.2.1]
- AOC36_09795: glutamine ABC transporter substrate-binding protein [K10036]
- AOC36_09790: hypothetical protein [K10037]
- AOC36_09785: peptide ABC transporter ATP-binding protein [K10038; EC 7.4.2.1]
- AOC36_02600: hypothetical protein [K23059]
- AOC36_02605: amino acid ABC transporter permease [K17077]
- AOC36_02610: hypothetical protein [K23060; EC 7.4.2.1]
- AOC36_05760: hypothetical protein [K17073]
- AOC36_05755: ABC transporter [K17076]
- AOC36_05260: hypothetical protein [K01999]
- AOC36_05255: ABC transporter permease [K01997]
- AOC36_05250: branched-chain amino acid ABC transporter permease [K01998]
- AOC36_05245: ABC transporter ATP-binding protein [K01995]
- AOC36_05240: ABC transporter ATP-binding protein [K01996]
- AOC36_00675: hypothetical protein [K02073]
- AOC36_00680: hypothetical protein [K02073]
- AOC36_00685: hypothetical protein [K02073]
- AOC36_06240: ABC transporter permease [K02072]
- AOC36_06245: methionine ABC transporter ATP-binding protein [K02071]
- AOC36_00995: hypothetical protein [K15580]
- AOC36_01000: peptide ABC transporter permease [K15581]
- AOC36_01005: peptide ABC transporter permease [K15582]
- AOC36_01010: peptide ABC transporter ATP-binding protein [K15583]
- AOC36_01015: peptide ABC transporter ATP-binding protein [K10823]
- AOC36_07280: manganese ABC transporter substrate-binding protein [K19975]
- AOC36_07275: manganese ABC transporter substrate-binding protein [K19976]
- AOC36_07270: manganese ABC transporter ATP-binding protein [K19973; EC 7.2.2.5]
- AOC36_05345: ABC transporter substrate-binding protein [K09815]
- AOC36_02235: hypothetical protein [K09815]
- AOC36_04560: metal ABC transporter permease [K09816]
- AOC36_04555: hypothetical protein [K09817; EC 7.2.2.20]
- AOC36_09165: hypothetical protein [K03523]
- AOC36_03500: transporter [K16785]
- cbiO (AOC36_03490): energy-coupling factor transporter ATPase [K16786; EC 7.-.-.-]
- AOC36_03495: energy-coupling factor transporter ATPase [K16787; EC 7.-.-.-]
- AOC36_00415: cell division protein FtsX [K09811]
- AOC36_00410: cell division ATP-binding protein FtsE [K09812]
- AOC36_11370: hypothetical protein [K16919]
- AOC36_11365: ABC transporter [K16921]
- AOC36_07080: multidrug ABC transporter ATP-binding protein [K18889]
- AOC36_07085: multidrug ABC transporter ATP-binding protein [K18890]
- AOC36_08210: multidrug ABC transporter ATP-binding protein [K18887]
- AOC36_08960: ABC transporter [K18887]
- AOC36_06285: ABC transporter [K18887]
- AOC36_01790: ABC transporter [K18887]
- AOC36_03960: multidrug ABC transporter permease [K18887]
- AOC36_03185: ABC transporter permease [K18887]
- AOC36_02215: hypothetical protein [K18887]
- AOC36_08205: ABC transporter [K18888]
- AOC36_08955: ABC transporter [K18888]
- AOC36_02220: ABC transporter [K18888]
- AOC36_03965: multidrug ABC transporter ATP-binding protein [K18888]
- AOC36_06280: multidrug ABC transporter ATP-binding protein [K18888]
- AOC36_01795: multidrug ABC transporter ATP-binding protein [K18888]
- AOC36_03190: ABC transporter [K18888]
- AOC36_01695: hypothetical protein [K18231]
